UDP-alpha-D-glucuronate biosynthesis in Phytophthora palmivora

Class: Nucleotide-sugar biosynthesis. Proteins placed by automatic annotation (unreviewed entries).

Sub-pathway: UDP-alpha-D-glucuronate from UDP-alpha-D-glucose
Step 1 of 1: UDP-glucose 6-dehydrogenase (EC 1.1.1.22). Genes: PHPALM_17329 (A0A2P4XMK5), PHPALM_659 (A0A2P4YUB1)
  UDP-alpha-D-glucose + 2 NAD(+) + H2O = UDP-alpha-D-glucuronate + 2 NADH + 3 H(+) [RHEA:23596]
